Histidine biosynthesis in Oscillatoria nigro-viridis PCC 7112

Genome GCF_000317475.1 (Cyanobacteriota); 10 of 11 orthologous groups present.

- PrsA, Phosphoribosylpyrophosphate synthetase (COG0462; EC 2.7.6.1): OSC7112_RS15960 (WP_015176871.1, 330 aa)
- HisG, ATP phosphoribosyltransferase (COG0040; EC 2.4.2.17): OSC7112_RS03465 (WP_015174599.1, 214 aa)
- HisI2, Phosphoribosyl-ATP pyrophosphohydrolase (COG0140; EC 3.6.1.31): OSC7112_RS25915 (WP_015178673.1, 216 aa)
- HisI1, Phosphoribosyl-AMP cyclohydrolase (COG0139; EC 3.5.4.19): OSC7112_RS25915 (WP_015178673.1, 216 aa), OSC7112_RS26280 (WP_015178735.1, 117 aa)
- HisA, Phosphoribosylformimino-5-aminoimidazole carboxamide ribonucleotide (ProFAR) isomerase (COG0106; EC 5.3.1.16): OSC7112_RS12935 (WP_015176312.1, 257 aa)
- HisF, Imidazole glycerol-phosphate, synthase subunit (COG0107; EC 4.3.2.10): OSC7112_RS23570 (WP_015178257.1, 263 aa)
- HisH, Imidazole glycerol-phosphate synthase, glutamine amidotransferase subunit (COG0118; EC 4.3.2.10): OSC7112_RS22565 (WP_015178072.1, 211 aa)
- HisB2, Imidazole glycerol-phosphate dehydratase (COG0131; EC 4.2.1.19): OSC7112_RS27035 (WP_041623534.1, 212 aa)
- HisB1/GmhB, Histidinol phosphatase, HAD superfamily (COG0241; EC 3.1.3.15): OSC7112_RS23795 (WP_015178292.1, 193 aa)
- HisD, Histidinol dehydrogenase (COG0141; EC 1.1.1.23): OSC7112_RS28535 (WP_015179154.1, 437 aa)
Not found in this genome: HIS2 (COG1387)
